Glycine cleavage in Chloracidobacterium thermophilum B

Genome GCF_000226295.1 (Acidobacteriota); 5 of 5 orthologous groups present.

- GcvP1, Glycine cleavage system protein P (pyridoxal-binding), N-terminal domain (COG0403; EC 1.4.4.2): CABTHER_RS03145 (WP_014099127.1, 447 aa)
- GcvP2, Glycine cleavage system protein P (pyridoxal-binding), C-terminal domain (COG1003; EC 1.4.4.2): CABTHER_RS10315 (WP_014100585.1, 509 aa)
- GcvT, Glycine cleavage system protein T (aminomethyltransferase) (COG0404; EC 2.1.2.10): CABTHER_RS02870 (WP_014099074.1, 372 aa), CABTHER_RS03155 (WP_014099129.1, 363 aa)
- GcvH, Glycine cleavage system protein H (lipoate-binding) (COG0509): CABTHER_RS03150 (WP_014099128.1, 128 aa)
- Lpd, Dihydrolipoyl dehydrogenase (COG1249; EC 1.8.1.4): CABTHER_RS10935 (WP_014100705.1, 469 aa), CABTHER_RS14170 (WP_014101361.1, 468 aa)
